L-tryptophan biosynthesis in Roseitalea porphyridii
Subsystem of Roseitalea-porphyridii (paromita98/RECONSTRUCTION-OF-GENOME-SCALE-METABOLIC-MODEL), a genome-scale metabolic model of Roseitalea porphyridii. It holds 7 reactions and 6 genes.

1. chorismate pyruvate-lyase (amino-accepting; anthranilate-forming) (rxn00726_c0), EC 4.1.3.27
   NH3 + Chorismate => H2O + H+ + Pyruvate + Anthranilate  (cytosol)
   KEGG R00985; MetaNetX MNXR95844

2. N-(5-Phospho-D-ribosyl)anthranilate:pyrophosphate phosphoribosyl-transferase (rxn00791_c0), EC 2.4.2.18
   PRPP + Anthranilate => PPi + H+ + N-5-phosphoribosyl-anthranilate  (cytosol)
   Genes: NZ_CP036532_1_1959641_1960594
   KEGG R01073; MetaNetX MNXR95842

3. N-(5-Phospho-beta-D-ribosyl)anthranilate ketol-isomerase (rxn02508_c0), EC 5.3.1.24
   N-5-phosphoribosyl-anthranilate <=> 1-(2-carboxyphenylamino)-1-deoxyribulose 5-phosphate  (cytosol)
   Genes: NZ_CP036532_1_285983_286624
   KEGG R03509; MetaNetX MNXR103156

4. 1-(2-Carboxyphenylamino)-1-deoxy-D-ribulose-5-phosphate carboxy-lyase(cyclizing) (rxn02507_c0), EC 4.1.1.48
   H+ + 1-(2-carboxyphenylamino)-1-deoxyribulose 5-phosphate => H2O + CO2 + Indoleglycerol phosphate  (cytosol)
   Genes: NZ_CP036532_1_1960612_1961397
   KEGG R03508; MetaNetX MNXR100814

5. (1S,2R)-1-C-(indol-3-yl)glycerol 3-phosphate D-glyceraldehyde-3-phosphate-lyase (rxn01682_c0), EC 4.2.1.20
   Indoleglycerol phosphate <=> indol + Glyceraldehyde3-phosphate  (cytosol)
   Genes: NZ_CP036532_1_286683_287879 and NZ_CP036532_1_289014_289829
   KEGG R02340; MetaNetX MNXR99889

6. L-serine hydro-lyase (adding indole; L-tryptophan-forming) (rxn00474_c0), EC 4.2.1.20
   L-Serine + indol => H2O + L-Tryptophan  (cytosol)
   Genes: NZ_CP036532_1_286680_287867 and NZ_CP036532_1_289014_289829
   KEGG R00674; MetaNetX MNXR104946

7. Chorismate pyruvate-lyase (amino-accepting) (rxn00727_c0), EC 4.1.3.27
   L-Glutamine + Chorismate => H+ + Pyruvate + L-Glutamate + Anthranilate  (cytosol)
   KEGG R00986; MetaNetX MNXR95843